Fructose and mannose metabolism in Scardovia inopinata F0304
Subsystem of AGORA2 Scardovia inopinata F0304, a genome-scale metabolic model of Scardovia inopinata F0304, version 2.01. It holds 11 reactions and 9 genes.

- D-Fructose 1-phosphate <=> Dihydroxyacetone phosphate + D-Glyceraldehyde in the cytosol. D-Fructose 1-Phosphate D-Glyceraldehyde-3-Phosphate-Lyase (EC 4.1.2.13), encoded by g.2728.peg.1292.
- L-Rhamnulose 1-phosphate <=> Dihydroxyacetone phosphate + (S)-lactaldehyde in the cytosol. Rhamnulose-1-phosphate aldolase (EC 4.1.2.19), encoded by g.2728.peg.1307.
- ATP + D-Glyceraldehyde => ADP + Glyceraldehyde 3-phosphate + H+ in the cytosol. Triokinase (EC 2.7.1.28), encoded by g.2728.peg.805.
- ATP + D-Mannose => ADP + H+ + D-Mannose 6-phosphate in the cytosol. Hexokinase (D-Mannose:ATP) (EC 2.7.1.1, 2.7.1.7), no gene assigned.
- D-Mannose 6-phosphate <=> D-Fructose 6-phosphate in the cytosol. Mannose-6-Phosphate Isomerase (EC 5.3.1.8), encoded by g.2728.peg.944.
- D-Fructose 6-phosphate + phosphate => Acetyl phosphate + D-Erythrose 4-phosphate + H2O in the cytosol. D-Fructose-6-phosphate D-erythrose-4-phosphate-lyase (EC 4.1.2.22), encoded by g.2728.peg.1307.
- D-Fructose 6-phosphate + UTP => D-Fructose 1,6-bisphosphate + H+ + UDP in the cytosol. UTP:D-Fructose-6-Phosphate 1-Phosphotransferase, encoded by g.2728.peg.246.
- GDP + H+ + D-Mannose 1-phosphate => GDP-alpha-D-mannose(2-) + phosphate in the cytosol. Mannose-1-Phosphate Guanylyltransferase (GDP) (EC 2.7.7.22), encoded by g.2728.peg.417 or g.2728.peg.417.
- H2O + mannotriose (beta-1,4) <=> D-Galactose + Melibiose in the cytosol. Alpha-galactosidase (EC 3.2.1.22), encoded by g.2728.peg.986.
- D-glucose <=> D-Fructose in the cytosol. xylose isomerase (EC 5.3.1.5), encoded by g.2728.peg.1227 or g.2728.peg.581.
- ATP + D-Fructose => ADP + D-Fructose 6-phosphate + H+ in the cytosol. Hexokinase (D-Fructose:ATP) (EC 2.7.1.1, 2.7.1.4), no gene assigned.